Organism: Solanum tuberosum
Source: MapMan bin assignment (PLAZA 5.0)

Genes assigned to this bin (1):
- LOC102596046 (proteasome subunit alpha type-7-like)

MapMan bin: Protein homeostasis > ubiquitin-proteasome system > 26S proteasome > 20S core particle > alpha-type components > component alpha type-4
Identifier: 19.2.5.1.1.4
Parent bin: Protein homeostasis > ubiquitin-proteasome system > 26S proteasome > 20S core particle > alpha-type components
